Pathway: Glycolysis / Gluconeogenesis - Actinobaculum sp. 313
KEGG pathway actt00010
Organism: Actinobaculum sp. 313 (Prokaryotes > Bacteria > Actinomycetota > Actinobaculum)
The steps and any description are KEGG's general ones. This genome's genes are matched to them by orthology.
Class: Metabolism > Carbohydrate metabolism

[Pyruvate oxidation, pyruvate => acetyl-CoA (module M00307, complete in this genome)]
1. Pyruvate + Thiamin diphosphate => 2-(alpha-Hydroxyethyl)thiamine diphosphate. Pyruvate + Thiamin diphosphate <=> 2-(alpha-Hydroxyethyl)thiamine diphosphate + CO2 (R00014, EC 1.2.4.1). Catalysed by pyruvate dehydrogenase E1 component: aceE (DDD63_07125).
2. 2-(alpha-Hydroxyethyl)thiamine diphosphate + Enzyme N6-(lipoyl)lysine <=> [Dihydrolipoyllysine-residue acetyltransferase] S-acetyldihydrolipoyllysine + Thiamin diphosphate (R03270, EC 1.2.4.1). Catalysed by pyruvate dehydrogenase E1 component: aceE.
3. [Dihydrolipoyllysine-residue acetyltransferase] S-acetyldihydrolipoyllysine <=> Acetyl-CoA + Enzyme N6-(dihydrolipoyl)lysine. Acetyl-CoA + Enzyme N6-(dihydrolipoyl)lysine <=> CoA + [Dihydrolipoyllysine-residue acetyltransferase] S-acetyldihydrolipoyllysine (R02569, EC 2.3.1.12). Catalysed by pyruvate dehydrogenase E2 component (dihydrolipoyllysine-residue acetyltransferase): sucB (DDD63_07010).
- Alternative to steps 1-3: Pyruvate => Acetyl-CoA. Pyruvate + CoA + NAD+ <=> Acetyl-CoA + CO2 + NADH + H+ (R00209, EC 1.2.1.104). Catalysed by pyruvate dehydrogenase E1 component: aceE; dihydrolipoyl dehydrogenase: lpdA (DDD63_07005); pyruvate dehydrogenase E2 component (dihydrolipoyllysine-residue acetyltransferase): sucB. Alternatively: 2 Reduced ferredoxin + Acetyl-CoA + CO2 + 2 H+ <=> 2 Oxidized ferredoxin + Pyruvate + CoA (R01196, EC 1.2.7.1). Catalysed by pyruvate ferredoxin oxidoreductase alpha subunit: porA (DDD63_05660); pyruvate ferredoxin oxidoreductase beta subunit: DDD63_05665; pyruvate ferredoxin oxidoreductase gamma subunit: DDD63_05655.
4. Enzyme N6-(dihydrolipoyl)lysine <=> Enzyme N6-(lipoyl)lysine. Enzyme N6-(dihydrolipoyl)lysine + NAD+ <=> Enzyme N6-(lipoyl)lysine + NADH + H+ (R07618, EC 1.8.1.4). Catalysed by dihydrolipoyl dehydrogenase: lpdA.

[Glycolysis (Embden-Meyerhof pathway), glucose => pyruvate (module M00001, partly present)]
1. alpha-D-Glucose => alpha-D-Glucose 6-phosphate. ATP + alpha-D-Glucose <=> ADP + alpha-D-Glucose 6-phosphate (R01786, EC 2.7.1.2). Catalysed by glucokinase: DDD63_10920. Alternatively: Polyphosphate + alpha-D-Glucose <=> Polyphosphate + alpha-D-Glucose 6-phosphate (R02189, EC 2.7.1.63). Catalysed by polyphosphate glucokinase: DDD63_07075.
2. alpha-D-Glucose 6-phosphate <=> D-Fructose 6-phosphate (R13199, EC 5.3.1.9). Catalysed by glucose-6-phosphate isomerase: DDD63_04420.
3. D-Fructose 6-phosphate => D-Fructose 1,6-bisphosphate. ATP + D-Fructose 6-phosphate <=> ADP + D-Fructose 1,6-bisphosphate (R00756, EC 2.7.1.11). Catalysed by 6-phosphofructokinase 1: DDD63_04410; ATP-dependent phosphofructokinase / diphosphate-dependent phosphofructokinase: DDD63_05125.
4. D-Fructose 1,6-bisphosphate <=> Glycerone phosphate + D-Glyceraldehyde 3-phosphate (R01068, EC 4.1.2.13). Catalysed by fructose-bisphosphate aldolase, class II: DDD63_10415.
5. Glycerone phosphate <=> D-Glyceraldehyde 3-phosphate. D-Glyceraldehyde 3-phosphate <=> Glycerone phosphate (R01015, EC 5.3.1.1). Catalysed by triosephosphate isomerase (TIM): DDD63_08055.
6. D-Glyceraldehyde 3-phosphate <=> 3-Phospho-D-glyceroyl phosphate. D-Glyceraldehyde 3-phosphate + Orthophosphate + NAD+ <=> 3-Phospho-D-glyceroyl phosphate + NADH + H+ (R01061, EC 1.2.1.12). Catalysed by glyceraldehyde 3-phosphate dehydrogenase (phosphorylating): gap (DDD63_08065).
7. 3-Phospho-D-glyceroyl phosphate <=> 3-Phospho-D-glycerate. ATP + 3-Phospho-D-glycerate <=> ADP + 3-Phospho-D-glyceroyl phosphate (R01512, EC 2.7.2.3). Catalysed by phosphoglycerate kinase: pgk (DDD63_08060).
8. 3-Phospho-D-glycerate <=> 2-Phospho-D-glycerate. 2-Phospho-D-glycerate <=> 3-Phospho-D-glycerate (R01518, EC 5.4.2.11). Catalysed by 2,3-bisphosphoglycerate-dependent phosphoglycerate mutase: gpmA (DDD63_01350).
9. 2-Phospho-D-glycerate <=> Phosphoenolpyruvate. Reaction R00658. No gene is listed for this step.
10. Phosphoenolpyruvate => Pyruvate. Reaction R00200. No gene is listed for this step.

[Gluconeogenesis, oxaloacetate => fructose-6P (module M00003, partly present)]
1. Oxaloacetate => Phosphoenolpyruvate. GTP + Oxaloacetate <=> GDP + Phosphoenolpyruvate + CO2 (R00431, EC 4.1.1.32). Catalysed by phosphoenolpyruvate carboxykinase (GTP): DDD63_10355. Alternatively: ITP + Oxaloacetate <=> IDP + Phosphoenolpyruvate + CO2 (R00726, EC 4.1.1.32). Catalysed by phosphoenolpyruvate carboxykinase (GTP): DDD63_10355.
2. Phosphoenolpyruvate <=> 2-Phospho-D-glycerate. Reaction R00658. No gene is listed for this step.
3. 2-Phospho-D-glycerate <=> 3-Phospho-D-glycerate. Reaction R01518 (gpmA), as in step 8 of module M00001.
4. 3-Phospho-D-glycerate <=> 3-Phospho-D-glyceroyl phosphate. Reaction R01512 (pgk), as in step 7 of module M00001.
5. 3-Phospho-D-glyceroyl phosphate <=> D-Glyceraldehyde 3-phosphate. Reaction R01061 (gap), as in step 6 of module M00001.
6. D-Glyceraldehyde 3-phosphate <=> Glycerone phosphate. Reaction R01015 (DDD63_08055), as in step 5 of module M00001.
7. Glycerone phosphate + D-Glyceraldehyde 3-phosphate <=> D-Fructose 1,6-bisphosphate. Reaction R01068 (DDD63_10415), as in step 4 of module M00001.
8. D-Fructose 1,6-bisphosphate => D-Fructose 6-phosphate. Reaction R00762. No gene is listed for this step.

[Further reactions]
- alpha-D-Glucose <=> beta-D-Glucose (R01602, EC 5.1.3.3). Catalysed by aldose 1-epimerase: DDD63_11685.
- beta-D-Glucose => beta-D-Glucose 6-phosphate. ATP + beta-D-Glucose <=> ADP + beta-D-Glucose 6-phosphate (R01600, EC 2.7.1.2). Catalysed by glucokinase: DDD63_10920.
- beta-D-Glucose => beta-D-Glucose 6-phosphate. Polyphosphate + beta-D-Glucose <=> Polyphosphate + beta-D-Glucose 6-phosphate (R02187, EC 2.7.1.63). Catalysed by polyphosphate glucokinase: DDD63_07075.
- alpha-D-Glucose 6-phosphate <=> beta-D-Glucose 6-phosphate (R02739, EC 5.3.1.9). Catalysed by glucose-6-phosphate isomerase: DDD63_04420.
- alpha-D-Glucose 6-phosphate <=> beta-D-Fructose 6-phosphate (R02740, EC 5.3.1.9). Catalysed by glucose-6-phosphate isomerase: DDD63_04420.
- D-Fructose 6-phosphate <=> D-Fructose 1,6-bisphosphate. Diphosphate + D-Fructose 6-phosphate <=> Orthophosphate + D-Fructose 1,6-bisphosphate (R00764, EC 2.7.1.90). Catalysed by diphosphate-dependent phosphofructokinase: DDD63_06900; ATP-dependent phosphofructokinase / diphosphate-dependent phosphofructokinase: DDD63_05125.
- D-Glucose => alpha-D-Glucose 6-phosphate. Protein N(pi)-phospho-L-histidine + D-Glucose <=> Protein histidine + alpha-D-Glucose 6-phosphate (R02738, EC 2.7.1.199). Catalysed by sugar PTS system EIIA component: DDD63_08385.
- Salicin => Salicin 6-phosphate. Protein N(pi)-phospho-L-histidine + Salicin <=> Protein histidine + Salicin 6-phosphate (R04394, EC 2.7.1.-). Catalysed by sugar PTS system EIIA component: DDD63_08385.
- Arbutin => Arbutin 6-phosphate. Protein N(pi)-phospho-L-histidine + Arbutin <=> Protein histidine + Arbutin 6-phosphate (R05132, EC 2.7.1.-). Catalysed by sugar PTS system EIIA component: DDD63_08385.

[Modules complete in this genome]
- Pyruvate oxidation, pyruvate => acetyl-CoA (M00307)
